Organism: Caloranaerobacter azorensis T3-1, genome GCF_010669085.1 (Tissierellia); 39 of 67 orthologous groups of one pathway present.

- DusA, tRNA-dihydrouridine synthase (COG0042; EC 1.3.1.91): G3A45_RS12780 (WP_163236045.1, 322 aa)
- MiaB, tRNA A37 methylthiotransferase MiaB (COG0621; EC 2.8.4.3): G3A45_RS01620 (WP_163234301.1, 476 aa), G3A45_RS01705 (WP_163234307.1, 450 aa), G3A45_RS02765 (WP_163234433.1, 435 aa)
- TsaB, tRNA A37 threonylcarbamoyladenosine modification protein TsaB (COG1214): G3A45_RS09300 (WP_163235301.1, 240 aa)
- TsaD, tRNA A37 threonylcarbamoyltransferase TsaD (COG0533; EC 2.3.1.234): G3A45_RS00995 (WP_163234207.1, 276 aa), G3A45_RS09260 (WP_163236252.1, 341 aa)
- TsaE, tRNA A37 threonylcarbamoyladenosine biosynthesis protein TsaE (COG0802): G3A45_RS09305 (WP_204260226.1, 152 aa)
- TcdA, tRNA A37 threonylcarbamoyladenosine dehydratase (COG1179): G3A45_RS03880 (WP_163234571.1, 253 aa)
- Trm11, tRNA G10 N-methylase Trm11 (COG1041; EC 2.1.1.214): G3A45_RS10885 (WP_163235542.1, 330 aa)
- TrmB, tRNA G46 N7-methylase TrmB (COG0220; EC 2.1.1.33): G3A45_RS00720 (WP_163234173.1, 212 aa)
- TrmD, tRNA G37 N-methylase TrmD (COG0336; EC 2.1.1.228): G3A45_RS02155 (WP_035162834.1, 245 aa)
- MnmA, tRNA U34 2-thiouridine synthase MnmA/TrmU, contains the PP-loop ATPase domain (COG0482; EC 2.8.1.13): G3A45_RS03740 (WP_163234552.1, 364 aa)
- MnmE, tRNA U34 5-carboxymethylaminomethyl modifying GTPase MnmE/TrmE (COG0486): G3A45_RS11590 (WP_163235699.1, 460 aa)
- MnmG, tRNA U34 5-carboxymethylaminomethyl modifying enzyme MnmG/GidA (COG0445): G3A45_RS11595 (WP_163235701.1, 632 aa)
- PcnB, tRNA nucleotidyltransferase/poly(A) polymerase (COG0617; EC 2.7.7.72): G3A45_RS01130 (WP_163234218.1, 231 aa), G3A45_RS11135 (WP_035162544.1, 475 aa)
- QueA, S-adenosylmethionine:tRNA-ribosyltransferase-isomerase (queuine synthetase) (COG0809; EC 2.4.99.17): G3A45_RS04000 (WP_163234587.1, 341 aa)
- QueC, 7-cyano-7-deazaguanine synthase (queuosine biosynthesis) (COG0603; EC 6.3.4.20): G3A45_RS03800 (WP_073194913.1, 220 aa)
- QueD, 6-pyruvoyl-tetrahydropterin synthase (COG0720; EC 4.1.2.50): G3A45_RS03810 (WP_242844192.1, 122 aa)
- QueE, 7-carboxy-7-deazaguanine synthase NrdG/QueE (COG0602; EC:4.3.99.3): G3A45_RS03805 (WP_250160187.1, 210 aa)
- QueG, Epoxyqueuosine reductase QueG (queuosine biosynthesis) (COG1600; EC 1.17.99.6): G3A45_RS00835 (WP_163234189.1, 373 aa), G3A45_RS05365 (WP_163234756.1, 231 aa)
- Gcd14, tRNA A58 N-methylase Trm61 (COG2519; EC 2.1.1.220): G3A45_RS01190 (WP_163234227.1, 190 aa)
- SelU, tRNA 2-selenouridine synthase SelU, contains rhodanese domain (COG2603; EC 2.5.1.-): G3A45_RS01710 (WP_163234308.1, 352 aa)
- SpoU, tRNA G18 (ribose-2'-O)-methylase SpoU (COG0566; EC 2.1.1.34): G3A45_RS07575 (WP_163235040.1, 248 aa), G3A45_RS07865 (WP_163235077.1, 270 aa)
- TadA, tRNA(Arg) A34 adenosine deaminase TadA (COG0590; EC 3.5.4.33): G3A45_RS11405 (WP_073197154.1, 152 aa)
- RluF, tRNA(Tyr)-35 pseudouridylate synthase RluF (COG1187): G3A45_RS00735 (WP_163234175.1, 240 aa), G3A45_RS01180 (WP_163234225.1, 235 aa)
- Tgt, Queuine/archaeosine tRNA-ribosyltransferase (COG0343; EC 2.4.2.29): G3A45_RS03995 (WP_035161349.1, 372 aa)
- TilS, tRNA(Ile)-lysidine synthase TilS/MesJ or tRNA-C32 2-thiocytidine synthase TtcA (COG0037; EC 6.3.4.19;EC 2.8.1.-): G3A45_RS12140 (WP_163235848.1, 294 aa), G3A45_RS12695 (WP_204260249.1, 475 aa), G3A45_RS13625 (WP_250160097.1, 117 aa), G3A45_RS13630 (WP_250160098.1, 123 aa)
- TmcAL, tRNA(Met) C34-N4-acetylcytidine synthase TmcAL (COG1323; EC 6.3.4.-): G3A45_RS02275 (WP_163234369.1, 419 aa)
- Trm4, tRNA-C34 or C48 C5-methylase Trm4/Trm9 (COG0144; EC:2.1.1.229;EC 2.1.1.-): G3A45_RS00730 (WP_204260259.1, 452 aa), G3A45_RS02370 (WP_250160169.1, 446 aa)
- TrmA, tRNA/tmRNA/rRNA uracil-C5-methylase, TrmA/RlmC/RlmD family (COG2265; EC 2.1.1.35;EC 2.1.1.189;EC 2.1.1.190): G3A45_RS05855 (WP_163234822.1, 453 aa)
- TrmFO, Folate-dependent tRNA-U54 methylase TrmFO/GidA (COG1206; EC 2.1.1.74): G3A45_RS01175 (WP_163234224.1, 426 aa), G3A45_RS02105 (WP_163234348.1, 440 aa)
- CmoB, tRNA-U34 carboxymethyltransferase CmoB (COG0500; EC 2.5.1.-): G3A45_RS00555 (WP_163234146.1, 396 aa)
- CmoM, tRNA-U34 5-carboxymethoxyuridine methylase CmoM (COG2227; EC:2.1.1.-): G3A45_RS04985 (WP_163234707.1, 245 aa)
- TapT, tRNA-U47 aminocarboxypropyltransferase TapT (COG1187; EC:2.5.1.25): G3A45_RS00735 (WP_163234175.1, 240 aa), G3A45_RS01180 (WP_163234225.1, 235 aa)
- TrmK, tRNA-A22 N1-methylase (COG2384; EC 2.1.1.217): G3A45_RS02565 (WP_163234407.1, 211 aa)
- TrmL, tRNA(Leu) C34 or U34 (ribose-2'-O)-methylase TrmL, contains SPOUT domain (COG0219; EC 2.1.1.207): G3A45_RS03455 (WP_035164096.1, 156 aa)
- TrmN6, tRNA1(Val) A37 N6-methylase TrmN6 (COG4123; EC 2.1.1.223): G3A45_RS11150 (WP_163235607.1, 253 aa)
- TrmR, tRNA 5-hydroxyU34 O-methylase TrmR/YrrM (COG4122; EC 2.1.1.-): G3A45_RS03660 (WP_204260272.1, 217 aa)
- Trm14, tRNA-G6 N2-methylase Trm14 (COG0116; EC 2.1.1.256): G3A45_RS12360 (WP_163235922.1, 379 aa)
- TruA, tRNA-U38,U39,U40 pseudouridine synthase TruA (COG0101; EC 5.4.99.12): G3A45_RS07305 (WP_035162277.1, 244 aa)
- TruB, tRNA-U55 pseudouridine synthase TruB (COG0130; EC 5.4.99.25): G3A45_RS01775 (WP_163234314.1, 297 aa)
Not found in this genome: MiaA (COG0324), MiaE (COG4445), TsaC (COG0009), Bud32 (COG3642), Pcc1 (COG2892), MnmC (COG4121), QueFC (COG0780), CCA1 (COG1746), Cgi121 (COG1617), Pus10 (COG1258), SEN2 (COG1676), Tan1 (COG1818), Thg1 (COG4021), TiaS (COG1571), TmcA (COG1444), Trl1 (COG5324), Trm5 (COG2520), Trm7 (COG0293), TrmJ (COG0565), Dcm (COG0270), TrmO (COG1720), TrmY (COG1901), Trm1 (COG1867), Trm10 (COG2419), TruD (COG0585), Tyw1 (COG0731), Tyw3 (COG1590),  (COG2117)

Pathway or system: tRNA modification.
